Clusters of the STRING functional association network
Organism: Ovis aries

Mixed, incl. SIR2-like domain, and SPIN-DOC-like, zinc-finger: C11orf95, SEC14L2, MAMLD1, PATZ1, FAM118B
Intermediate filament protein, and Nail development: KRTAP3-1, W5NQV1_SHEEP, S100A3, LRRC15, MSX2, W5P2K5_SHEEP, DLX3, DSG4, TLL2, VSIG8, ASB7, PADI3, ASAP2, KRT25, KRT26, KRT27, KRT28, KDELR3, KRT39, KRT40, LOC100526782, HOXC13, V15, W5Q505_SHEEP, PCOLCE, CERT1, W5Q5M3_SHEEP, KRT35, KRT8, KRT79, KRT72, KRT74, KRT71, KRT82, KRT85, W5Q6L8_SHEEP, KRT2.11, W5Q6R3_SHEEP, W5Q6U2_SHEEP, KRT16, DNASE1L2, FOXN1, DCAF11, PID1, GPRC5D
Intermediate filament protein, and ASAP, PH domain: KRTAP3-1, W5NQV1_SHEEP, S100A3, W5P2K5_SHEEP, DSG4, ASB7, ASAP2, KRT25, KRT26, KRT27, KRT28, KRT39, KRT40, LOC100526782, V15, W5Q505_SHEEP, CERT1, W5Q5M3_SHEEP, KRT35, KRT8, KRT79, KRT72, KRT74, KRT71, KRT82, KRT85, W5Q6L8_SHEEP, KRT2.11, W5Q6R3_SHEEP, W5Q6U2_SHEEP, DCAF11
Intermediate filament protein: KRTAP3-1, W5NQV1_SHEEP, S100A3, W5P2K5_SHEEP, DSG4, KRT26, KRT27, KRT28, KRT39, KRT40, LOC100526782, V15, CERT1, W5Q5M3_SHEEP, KRT35, KRT8, KRT72, KRT74, KRT71, KRT82, KRT85, W5Q6L8_SHEEP, KRT2.11, W5Q6R3_SHEEP, DCAF11
Keratin, type I, and Keratin, type II: KRTAP3-1, S100A3, DSG4, KRT26, KRT27, KRT28, KRT39, KRT40, LOC100526782, V15, CERT1, KRT35, KRT72, KRT74, KRT71, KRT82, KRT85, KRT2.11, DCAF11
Keratin type II head, and Keratin, type I: KRTAP3-1, DSG4, KRT27, LOC100526782, V15, KRT35, KRT72, KRT74, KRT71, KRT82, KRT2.11
Mixed, incl. Keratin, high-sulphur matrix protein, and Keratin filament binding: KRTAP3-1, DSG4, KRT27, KRT35, KRT74, KRT82
Telomere Extension By Telomerase, and CST complex: FAM136A, ANKRD63, W5NSQ1_SHEEP, POT1, PPP6R1, DKC1, ACD, GABRP, TERF2, STN1, GAR1, TERF1, NHP2, TERF2IP, TEN1, SHQ1, TNKS, TRUB2, W5PN57_SHEEP, ANKRD66, PPP6C, NAF1, SEMA3D, ANKRD44, ANKRD28, W5Q197_SHEEP, TRUB1, PPP6R3, WRAP53, W5Q4H0_SHEEP, DIPK1A, TERF2IP-2, CTC1, TINF2, PPP6R2, NOP10
Telomere cap complex, and Box H/ACA RNP complex: POT1, DKC1, ACD, TERF2, STN1, GAR1, TERF1, NHP2, TERF2IP, TEN1, SHQ1, TNKS, TRUB2, NAF1, TRUB1, WRAP53, W5Q4H0_SHEEP, TERF2IP-2, CTC1, TINF2, NOP10
ER to Golgi ceramide transport, and Keratin, type I: KRT26, KRT28, KRT39, CERT1, KRT85, DCAF11
Telomere cap complex: POT1, ACD, TERF2, STN1, TERF1, TERF2IP, TEN1, TNKS, TERF2IP-2, CTC1, TINF2
Hepatocyte apoptotic process, and Keratin filament binding: W5NQV1_SHEEP, W5P2K5_SHEEP, W5Q5M3_SHEEP, KRT8, W5Q6L8_SHEEP
Shelterin complex: POT1, ACD, TERF2, TERF2IP, TINF2
Mixed, incl. Nail development, and Odontoblast differentiation: LRRC15, MSX2, DLX3, VSIG8, PADI3, HOXC13, KRT16, DNASE1L2, FOXN1, GPRC5D
Nail development, and Odontoblast differentiation: MSX2, DLX3, PADI3, HOXC13, FOXN1
Keratin, and Keratin-associated protein, PMG type: LOC101112657, KRTAP8-1, KRTAP15-1, KRTAP13-3, KRTAP27-1, KRTAP24-1, LOC101111893, SKAP1, KRTAP11-1, LOC101104027, FYB1, SKAP2, KRB2A_SHEEP, W5Q2U5_SHEEP, W5Q2U8_SHEEP, KRTAP16-1, K33, K2M2_SHEEP, KRTAP1-3, KRTAP6-1
Keratin-associated protein, PMG type, and Keratin: KRTAP8-1, KRTAP15-1, KRTAP13-3, KRTAP27-1, KRTAP24-1, LOC101111893, KRTAP11-1, LOC101104027, KRB2A_SHEEP, W5Q2U8_SHEEP, KRTAP16-1, K33, K2M2_SHEEP, KRTAP1-3, KRTAP6-1
Keratin-associated protein, PMG type, and Keratin-associated protein, type6/8/16/19/20/21: KRTAP8-1, KRTAP15-1, KRTAP13-3, KRTAP27-1, KRTAP24-1, KRTAP11-1, LOC101104027
Mixed, incl. Cornified envelope, and Formation of the cornified envelope: C1orf68, KPRP, W5NQB6_SHEEP, LOR, PGLYRP3, PGLYRP4, EVPL-2, W5NTW1_SHEEP, KDELR2, CYP4F22, SLC36A4, CASP14, PPL, KRTDAP, DMKN, SBSN, SERPINB8, TMEM79, SERPINB12, DSG1, PRR9, W5P9M9_SHEEP, LOC101104114, DSC1, CHST9, GPBP1, SDR9C7, EVPL, TGM5, SLC27A4, PSORS1C2, CDSN, W5PLT0_SHEEP, HEPACAM, B4GALNT3, NIPAL4, PLEKHA4, GSDMA, PNPLA1, RGS12, BAIAP2L2, KRT10, KRT32, KRT78, KRT1, KRT9, HEPACAM2, ALOXE3, A4GALT, TGM1, ABCA12, ASPRV1, CAPN14, SPHKAP, PLBD1, W5QIW7_SHEEP, CRNN
Mixed, incl. Cornified envelope, and Formation of the cornified envelope: C1orf68, KPRP, W5NQB6_SHEEP, LOR, PGLYRP3, PGLYRP4, EVPL-2, W5NTW1_SHEEP, KDELR2, CASP14, PPL, KRTDAP, DMKN, SBSN, SERPINB8, TMEM79, SERPINB12, DSG1, PRR9, W5P9M9_SHEEP, LOC101104114, DSC1, CHST9, EVPL, TGM5, PSORS1C2, CDSN, W5PLT0_SHEEP, HEPACAM, B4GALNT3, GSDMA, RGS12, BAIAP2L2, KRT10, KRT32, KRT78, KRT1, KRT9, HEPACAM2, ALOXE3, A4GALT, CAPN14, SPHKAP, PLBD1, CRNN
Mostly uncharacterized, incl. Cornified envelope, and Animal peptidoglycan recognition proteins homologous to Bacteriophage T3 lysozyme.: C1orf68, KPRP, W5NQB6_SHEEP, LOR, PGLYRP3, PGLYRP4, W5NTW1_SHEEP, KDELR2, CASP14, KRTDAP, DMKN, SBSN, SERPINB12, DSG1, PRR9, W5P9M9_SHEEP, LOC101104114, TGM5, PSORS1C2, HEPACAM, GSDMA, BAIAP2L2, KRT10, KRT32, KRT78, KRT1, KRT9, HEPACAM2, ALOXE3, A4GALT, CAPN14, CRNN
Mixed, incl. Cornified envelope, and Alpha 1,4-glycosyltransferase domain: C1orf68, KPRP, W5NQB6_SHEEP, LOR, PGLYRP3, W5NTW1_SHEEP, KDELR2, CASP14, KRTDAP, DMKN, SBSN, SERPINB12, PRR9, TGM5, PSORS1C2, HEPACAM, GSDMA, KRT10, KRT1, KRT9, HEPACAM2, ALOXE3, A4GALT
Mostly uncharacterized, incl. Alpha 1,4-glycosyltransferase domain, and Lipoxygenase, vertebrates, PLAT domain: C1orf68, KPRP, W5NQB6_SHEEP, LOR, PRR9, TGM5, PSORS1C2, GSDMA, KRT10, ALOXE3, A4GALT
Mixed, incl. Alpha 1,4-glycosyltransferase domain, and Lipoxygenase, vertebrates, PLAT domain: TGM5, PSORS1C2, GSDMA, ALOXE3, A4GALT
Mixed, incl. Cornified envelope, and KDEL sequence binding: W5NTW1_SHEEP, KDELR2, CASP14, KRTDAP, DMKN, SBSN, SERPINB12, HEPACAM, KRT1, KRT9, HEPACAM2
Mixed, incl. Cornified envelope assembly, and Cornification: CASP14, KRTDAP, DMKN, SBSN, SERPINB12, HEPACAM
Mixed, incl. Desmosomal cadherin, and Self proteolysis: DSG1, LOC101104114, KRT32, CAPN14, CRNN
Mixed, incl. Plakin, and Phospholipase B: EVPL-2, PPL, SERPINB8, TMEM79, DSC1, CHST9, EVPL, CDSN, W5PLT0_SHEEP, B4GALNT3, RGS12, SPHKAP, PLBD1
Plakin, and Cuticle development: EVPL-2, PPL, TMEM79, EVPL, W5PLT0_SHEEP, RGS12
Mixed, incl. Domain in bacterial beta-glucosidases other glycosidases, glycosyltransferases, proteases, amidases, yeast adhesins, and bacterial toxins., and N-acetylgalactosamine 4-O-sulfotransferase activity: SERPINB8, DSC1, CHST9, CDSN, B4GALNT3
Mixed, incl. Establishment of skin barrier, and oleoyl-CoA ligase activity: CYP4F22, SLC36A4, GPBP1, SDR9C7, SLC27A4, NIPAL4, PLEKHA4, PNPLA1, TGM1, ABCA12, ASPRV1, W5QIW7_SHEEP
Mixed, incl. Lamellar body membrane, and Magnesium transporter NIPA: SDR9C7, NIPAL4, PNPLA1, TGM1, ABCA12
Box H/ACA RNP complex, and Box H/ACA snoRNP assembly: DKC1, GAR1, NHP2, SHQ1, TRUB2, NAF1, TRUB1, WRAP53, W5Q4H0_SHEEP, NOP10
Keratin-associated protein: KRB2B_SHEEP, W5PKZ6_SHEEP, W5PR82_SHEEP, W5PRC0_SHEEP, W5PRF5_SHEEP, W5PRI9_SHEEP, W5PRL9_SHEEP, W5Q2K8_SHEEP, LOC101107691, LOC101107951
Keratin-associated protein: KRB2B_SHEEP, W5PKZ6_SHEEP, W5PRF5_SHEEP, W5PRI9_SHEEP, W5PRL9_SHEEP
Mostly uncharacterized, incl. NUDE domain, and Spectrin-binding region of Ca2+-Calmodulin: SPINK8, NDEL1, ZNF800, CAMSAP3, LSMEM1, DISC1, TMTC4, PLEKHA7, W5P7N4_SHEEP, AKNA, PALD1, ADAMTS14, ATMIN, ZNF646, NDE1, CHN2, SPDEF, CLCA4, BCLAF3, DIXDC1, TMCC3, CAMSAP2, KRT73, TCF20, WDR47, USF3
Mixed, incl. NUDE domain, and Spectrin-binding region of Ca2+-Calmodulin: SPINK8, NDEL1, CAMSAP3, DISC1, TMTC4, PLEKHA7, PALD1, ADAMTS14, ZNF646, NDE1, CHN2, CLCA4, DIXDC1, TMCC3, CAMSAP2, KRT73, WDR47
Mixed, incl. Spectrin-binding region of Ca2+-Calmodulin, and PLAC: SPINK8, PALD1, ADAMTS14, ZNF646, CAMSAP2, KRT73
Box H/ACA RNP complex: DKC1, GAR1, NHP2, WRAP53, NOP10
Mixed, incl. NUDE domain, and Chimaerin, RhoGAP domain: NDEL1, DISC1, TMTC4, NDE1, CHN2, CLCA4, DIXDC1, TMCC3
